# Bacterial chemotaxis - Sutcliffiella horikoshii
KEGG pathway bhk02030
Organism: Sutcliffiella horikoshii (Prokaryotes > Bacteria > Bacilli > Sutcliffiella)
The steps and any description are KEGG's general ones. This genome's genes are matched to them by orthology.
Class: Cellular Processes > Cell motility

## Interactions and regulation (reference wiring, genes placed by orthology)
  Key: -> activation, -| inhibition, => induced expression, =| repressed expression, --- binding, -+- dissociation, ..> indirect effect, -/- lost interaction, ... state change.
  B4U37_05095 [cheA]/B4U37_10065 [cheA] -> B4U37_10015 [cheY]/B4U37_10515 [cheY]; B4U37_10060 [cheB]; B4U37_08865 [cheV] (phosphorylation)
  B4U37_10060 [cheB] -> B4U37_01210 [mcp] group (B4U37_01210 [mcp], B4U37_11965 [mcp], B4U37_20430 [mcp], B4U37_20705 [mcp], B4U37_17090 [mcp]) (demethylation, inhibition)
  B4U37_01210 [mcp] group -> the complex of B4U37_10070 [cheW]/B4U37_13875 [cheW] + B4U37_05095 [cheA]/B4U37_10065 [cheA]
  B4U37_10015 [cheY]/B4U37_10515 [cheY] ..> the complex of B4U37_10010 [fliN] + B4U37_10005 [fliM] + B4U37_09955 [fliG]
  B4U37_10015 [cheY]/B4U37_10515 [cheY] -+- B4U37_10075 [cheC]
  B4U37_10075 [cheC] --- B4U37_10080 [cheD]
  B4U37_10080 [cheD] -> B4U37_01210 [mcp] group
  the complex of B4U37_10010 [fliN] + B4U37_10005 [fliM] + B4U37_09955 [fliG] ..> the complex of B4U37_17010 [motA] + B4U37_17005 [motB]
  B4U37_07465 [cheR]/B4U37_05100 [cheR]/B4U37_12810 [cheR] -> B4U37_01210 [mcp] group (methylation, inhibition)
  B4U37_12465 [cheX] -| B4U37_10015 [cheY]/B4U37_10515 [cheY] (dephosphorylation)
  B4U37_10010 [fliN] -| B4U37_10015 [cheY]/B4U37_10515 [cheY] (dephosphorylation)
  D-Ribose -> B4U37_04525 [rbsB]

## Genes
  B4U37_01210: hypothetical protein [K03406]
  B4U37_11965: hypothetical protein [K03406]
  B4U37_20430: methyl-accepting chemotaxis protein [K03406]
  B4U37_20705: hypothetical protein [K03406]
  B4U37_17090: hypothetical protein [K03406]
  B4U37_04525: sugar ABC transporter substrate-binding protein [K10439]
  B4U37_05095: hybrid sensor histidine kinase/response regulator [K03407; EC 2.7.13.3]
  B4U37_10065: chemotaxis protein CheA [K03407; EC 2.7.13.3]
  B4U37_10070: chemotaxis protein CheW [K03408]
  B4U37_13875: chemotaxis protein CheW [K03408]
  B4U37_10015: response regulator [K03413]
  B4U37_10515: two-component system response regulator [K03413]
  B4U37_10075: CheY-P-specific phosphatase CheC [K03410]
  B4U37_12465: hypothetical protein [K03409]
  B4U37_10060: chemotaxis response regulator protein-glutamate methylesterase [K03412; EC 3.1.1.61, 3.5.1.44]
  B4U37_08865: chemotaxis protein CheV [K03415]
  B4U37_10080: chemotaxis protein CheD [K03411; EC 3.5.1.44]
  B4U37_07465: hypothetical protein [K00575; EC 2.1.1.80]
  B4U37_05100: chemotaxis protein CheR [K00575; EC 2.1.1.80]
  B4U37_12810: chemotaxis protein CheR [K00575; EC 2.1.1.80]
  B4U37_09955: flagellar motor switch protein FliG [K02410]
  B4U37_10005: flagellar motor switch protein FliM [K02416]
  B4U37_10010: flagellar motor switch phosphatase FliY [K02417]
  B4U37_17010: motility protein A [K02556]
  B4U37_17005: flagellar motor protein MotS [K02557]
